Regulon: augustus_masked-scaffold2229-abinit-gene-0.4 targets (part 1 of 8)
Species: Eragrostis tef
Database: PlantRegMap
Method: promoter scan with the factor's binding motif, no further support

Genes with the motif in their promoter (5975):
maker-scaffold263-augustus-gene-1.30, snap_masked-scaffold1974-abinit-gene-0.8, maker-scaffold4201-augustus-gene-0.22, maker-scaffold774-augustus-gene-0.40, maker-scaffold594-augustus-gene-1.16, maker-scaffold1051-snap-gene-0.72, snap_masked-scaffold1297-abinit-gene-1.27, snap_masked-scaffold4891-abinit-gene-0.9, maker-scaffold1559-snap-gene-0.22, augustus_masked-scaffold1050-abinit-gene-0.6, maker-scaffold850-augustus-gene-1.31, maker-scaffold10694-snap-gene-0.23, maker-scaffold1979-augustus-gene-0.31, maker-scaffold2397-augustus-gene-1.34, maker-scaffold1585-augustus-gene-1.49, maker-scaffold5335-snap-gene-0.35, maker-scaffold170-snap-gene-3.36, maker-scaffold3954-augustus-gene-0.23, maker-scaffold9972-augustus-gene-0.46, maker-scaffold838-snap-gene-0.23, maker-scaffold2703-augustus-gene-0.29, maker-scaffold4351-snap-gene-0.35, maker-scaffold442-snap-gene-1.44, maker-scaffold590-snap-gene-1.35, snap_masked-scaffold1575-abinit-gene-0.15,
maker-scaffold172-snap-gene-0.31, maker-scaffold20-snap-gene-0.26, augustus_masked-scaffold17951-abinit-gene-0.1, maker-scaffold10718-snap-gene-0.7, snap_masked-scaffold4856-abinit-gene-0.16, maker-scaffold5028-augustus-gene-0.14, maker-scaffold5350-snap-gene-0.56, maker-scaffold6243-augustus-gene-0.37, maker-scaffold552-snap-gene-1.40, maker-scaffold2628-augustus-gene-1.46, augustus_masked-scaffold2383-abinit-gene-1.4, maker-scaffold3197-snap-gene-1.33, maker-scaffold9036-augustus-gene-0.17, snap_masked-scaffold1523-abinit-gene-1.30, maker-scaffold868-snap-gene-1.28, maker-scaffold828-snap-gene-0.66, maker-scaffold1034-snap-gene-1.28, maker-scaffold1798-snap-gene-0.53, maker-scaffold809-snap-gene-0.36, maker-scaffold4798-snap-gene-1.37, augustus_masked-scaffold1906-abinit-gene-2.5, maker-scaffold3578-snap-gene-0.39, maker-scaffold1476-augustus-gene-1.37, maker-scaffold3140-snap-gene-1.66, maker-scaffold18724-snap-gene-0.7,
snap_masked-scaffold1593-abinit-gene-0.18, snap_masked-scaffold5513-abinit-gene-1.11, maker-scaffold7775-augustus-gene-0.21, snap_masked-scaffold3901-abinit-gene-0.22, maker-scaffold149-snap-gene-2.38, maker-scaffold7373-snap-gene-0.25, maker-scaffold9015-augustus-gene-0.36, maker-scaffold775-snap-gene-0.23, maker-scaffold435-augustus-gene-1.40, maker-scaffold3565-snap-gene-0.51, maker-scaffold746-snap-gene-0.55, maker-scaffold2500-augustus-gene-1.40, snap_masked-scaffold740-abinit-gene-0.22, maker-scaffold9093-augustus-gene-0.6, augustus_masked-scaffold2975-abinit-gene-2.3, maker-scaffold2466-snap-gene-1.50, maker-scaffold4393-snap-gene-0.27, augustus_masked-scaffold616-abinit-gene-1.10, snap_masked-scaffold523-abinit-gene-0.3, maker-scaffold6139-snap-gene-1.35, maker-scaffold2786-augustus-gene-0.25, maker-scaffold2397-augustus-gene-1.33, maker-scaffold9246-snap-gene-0.29, maker-scaffold368-augustus-gene-1.33, augustus_masked-scaffold10287-abinit-gene-0.7,
maker-scaffold3795-snap-gene-1.64, maker-scaffold8103-augustus-gene-0.9, maker-scaffold1872-snap-gene-1.33, snap_masked-scaffold4508-abinit-gene-0.15, maker-scaffold15752-augustus-gene-0.13, maker-scaffold7543-augustus-gene-0.7, maker-scaffold6462-augustus-gene-1.7, augustus_masked-scaffold2580-abinit-gene-0.4, maker-scaffold1622-augustus-gene-0.33, maker-scaffold7415-augustus-gene-0.26, maker-scaffold296-augustus-gene-1.42, augustus_masked-scaffold4107-abinit-gene-0.2, maker-scaffold1197-augustus-gene-4.18, augustus_masked-scaffold6057-abinit-gene-1.0, maker-scaffold1942-snap-gene-1.38, maker-scaffold8780-snap-gene-0.27, maker-scaffold904-augustus-gene-0.35, maker-scaffold781-augustus-gene-2.37, maker-scaffold6139-augustus-gene-0.26, maker-scaffold13241-augustus-gene-0.23, maker-scaffold269-augustus-gene-0.41, maker-scaffold2276-augustus-gene-0.21, maker-scaffold521-augustus-gene-0.20, maker-scaffold585-snap-gene-1.73, maker-scaffold10869-snap-gene-0.30,
maker-scaffold6051-augustus-gene-0.27, maker-scaffold960-snap-gene-0.32, snap_masked-scaffold4659-abinit-gene-0.26, maker-scaffold5855-augustus-gene-0.27, maker-scaffold5794-augustus-gene-0.23, maker-scaffold4599-snap-gene-1.44, snap_masked-scaffold47-abinit-gene-0.9, maker-scaffold5730-augustus-gene-1.32, maker-scaffold5315-augustus-gene-1.25, maker-scaffold8403-snap-gene-0.45, maker-scaffold2950-augustus-gene-1.44, maker-scaffold2360-snap-gene-2.55, maker-scaffold2050-snap-gene-0.57, maker-scaffold7053-snap-gene-0.9, maker-scaffold4842-snap-gene-0.40, maker-scaffold3400-augustus-gene-0.37, maker-scaffold10839-augustus-gene-0.24, maker-scaffold5342-snap-gene-0.28, maker-scaffold5388-augustus-gene-0.35, maker-scaffold2749-snap-gene-0.43, maker-scaffold4270-augustus-gene-0.25, maker-scaffold4349-augustus-gene-3.34, maker-scaffold6823-snap-gene-0.39, maker-scaffold2301-snap-gene-2.48, maker-scaffold8973-snap-gene-0.32,
maker-scaffold1514-augustus-gene-0.31, maker-scaffold8012-augustus-gene-1.37, augustus_masked-scaffold4723-abinit-gene-0.5, augustus_masked-scaffold3314-abinit-gene-0.1, maker-scaffold3140-augustus-gene-1.45, maker-scaffold3210-augustus-gene-0.34, maker-scaffold1911-augustus-gene-0.30, maker-scaffold4151-augustus-gene-0.33, maker-scaffold15847-snap-gene-0.31, maker-scaffold491-augustus-gene-0.25, maker-scaffold2905-augustus-gene-1.34, maker-scaffold4443-augustus-gene-1.23, maker-scaffold4884-augustus-gene-0.32, maker-scaffold388-snap-gene-0.39, maker-scaffold3001-snap-gene-0.23, maker-scaffold1767-augustus-gene-0.28, maker-scaffold3309-augustus-gene-0.4, maker-scaffold4729-snap-gene-1.10, maker-scaffold783-snap-gene-0.30, maker-scaffold839-augustus-gene-0.40, maker-scaffold630-snap-gene-0.36, snap_masked-scaffold3242-abinit-gene-0.12, augustus_masked-scaffold5896-abinit-gene-0.2, maker-scaffold5252-augustus-gene-0.39, augustus_masked-C8399475-abinit-gene-0.0,
maker-scaffold8977-snap-gene-0.19, maker-scaffold46-augustus-gene-0.36, maker-scaffold7667-snap-gene-0.14, maker-scaffold1468-augustus-gene-2.11, maker-scaffold4205-augustus-gene-0.31, snap_masked-scaffold4486-abinit-gene-0.16, maker-scaffold11184-augustus-gene-0.6, maker-scaffold5712-snap-gene-0.34, snap_masked-scaffold2595-abinit-gene-0.6, maker-scaffold3590-augustus-gene-0.36, maker-scaffold5373-augustus-gene-1.32, snap_masked-scaffold1383-abinit-gene-0.20, maker-scaffold15065-augustus-gene-0.11, augustus_masked-C8426787-abinit-gene-0.0, maker-scaffold13065-snap-gene-0.28, maker-scaffold1502-augustus-gene-0.23, maker-scaffold2790-augustus-gene-0.37, maker-scaffold3244-snap-gene-1.37, maker-scaffold955-augustus-gene-0.33, maker-scaffold2528-augustus-gene-1.33, maker-scaffold3020-augustus-gene-0.29, snap_masked-scaffold2788-abinit-gene-4.6, maker-scaffold4472-snap-gene-0.40, maker-scaffold2739-snap-gene-1.35, snap_masked-scaffold6351-abinit-gene-0.21,
maker-scaffold1426-snap-gene-0.20, maker-scaffold4661-snap-gene-1.15, maker-scaffold11-snap-gene-0.17, maker-scaffold3179-augustus-gene-0.28, maker-scaffold2583-augustus-gene-0.24, maker-scaffold2019-snap-gene-1.20, maker-scaffold6753-augustus-gene-0.36, maker-scaffold1363-augustus-gene-0.37, maker-scaffold281-augustus-gene-1.14, maker-scaffold3009-augustus-gene-0.29, maker-scaffold343-augustus-gene-0.46, maker-scaffold1757-augustus-gene-1.46, maker-scaffold11989-augustus-gene-0.30, maker-scaffold3095-augustus-gene-1.26, maker-scaffold11-snap-gene-1.36, maker-scaffold1641-snap-gene-0.43, maker-scaffold1732-augustus-gene-0.43, maker-scaffold1710-augustus-gene-1.40, maker-scaffold5062-snap-gene-1.24, maker-scaffold1889-augustus-gene-2.18, maker-scaffold773-snap-gene-0.35, maker-scaffold4453-augustus-gene-1.13, maker-scaffold11388-augustus-gene-0.24, maker-scaffold2277-augustus-gene-0.28, snap_masked-scaffold609-abinit-gene-0.10,
maker-scaffold3116-augustus-gene-1.45, maker-scaffold1253-snap-gene-1.27, maker-scaffold6981-snap-gene-0.22, maker-scaffold5041-snap-gene-1.55, augustus_masked-scaffold2832-abinit-gene-0.3, maker-scaffold404-augustus-gene-4.34, maker-scaffold1069-snap-gene-1.32, maker-scaffold1279-snap-gene-1.45, maker-scaffold1033-snap-gene-0.33, maker-scaffold2491-augustus-gene-0.31, maker-scaffold11146-augustus-gene-0.20, maker-scaffold2628-augustus-gene-0.39, maker-scaffold4607-augustus-gene-0.7, maker-scaffold674-augustus-gene-0.26, maker-scaffold4992-augustus-gene-0.29, maker-scaffold5298-snap-gene-0.32, maker-scaffold4926-snap-gene-0.32, maker-scaffold3423-snap-gene-0.45, maker-scaffold2619-snap-gene-0.22, maker-scaffold3628-augustus-gene-0.33, maker-scaffold3767-snap-gene-0.42, maker-scaffold8564-augustus-gene-0.40, augustus_masked-scaffold3772-abinit-gene-0.1, maker-scaffold1962-snap-gene-1.9, maker-scaffold9964-snap-gene-0.8,
maker-scaffold5687-snap-gene-0.29, maker-scaffold6436-augustus-gene-0.17, maker-scaffold9234-snap-gene-0.30, maker-scaffold2212-augustus-gene-0.42, maker-scaffold1851-snap-gene-0.48, maker-scaffold3209-snap-gene-1.17, augustus_masked-scaffold444-abinit-gene-2.10, snap_masked-scaffold3116-abinit-gene-3.18, maker-scaffold1886-snap-gene-0.42, maker-scaffold6988-snap-gene-0.43, maker-scaffold90-snap-gene-0.50, snap_masked-scaffold8849-abinit-gene-0.21, augustus_masked-scaffold7128-abinit-gene-1.2, maker-scaffold4122-snap-gene-1.40, maker-scaffold6812-augustus-gene-1.33, maker-scaffold53-augustus-gene-1.16, snap_masked-scaffold6057-abinit-gene-0.17, augustus_masked-scaffold11050-abinit-gene-0.1, maker-scaffold9237-augustus-gene-0.32, maker-scaffold937-snap-gene-0.56, snap_masked-scaffold3809-abinit-gene-1.35, snap_masked-scaffold8285-abinit-gene-0.20, maker-scaffold18782-snap-gene-0.7, maker-scaffold1728-augustus-gene-0.38, maker-scaffold217-augustus-gene-2.49,
maker-scaffold4893-snap-gene-1.18, augustus_masked-scaffold1810-abinit-gene-0.3, maker-scaffold575-augustus-gene-0.20, maker-scaffold460-augustus-gene-1.37, augustus_masked-scaffold3095-abinit-gene-0.4, maker-scaffold372-augustus-gene-0.26, snap_masked-scaffold6375-abinit-gene-0.5, maker-scaffold610-augustus-gene-3.46, maker-scaffold2037-augustus-gene-1.32, maker-scaffold4141-snap-gene-0.17, maker-scaffold1510-snap-gene-2.35, maker-scaffold10107-snap-gene-0.25, maker-scaffold9534-augustus-gene-0.5, maker-scaffold2212-augustus-gene-0.39, snap_masked-scaffold8638-abinit-gene-0.7, maker-scaffold4011-snap-gene-1.48, maker-scaffold3809-augustus-gene-1.48, maker-scaffold2522-augustus-gene-0.26, maker-scaffold1505-augustus-gene-0.11, maker-scaffold6372-augustus-gene-0.27, maker-scaffold5379-snap-gene-0.16, maker-scaffold3809-augustus-gene-0.26, snap_masked-scaffold1275-abinit-gene-0.10, snap_masked-scaffold3223-abinit-gene-0.24, maker-scaffold250-augustus-gene-0.23,
maker-scaffold5001-augustus-gene-0.20, augustus_masked-scaffold7619-abinit-gene-0.6, augustus_masked-scaffold1068-abinit-gene-2.0, augustus_masked-scaffold1691-abinit-gene-0.1, snap_masked-scaffold10003-abinit-gene-0.4, maker-scaffold2929-augustus-gene-0.38, maker-scaffold2856-augustus-gene-1.12, maker-scaffold805-snap-gene-0.54, maker-scaffold6558-augustus-gene-0.20, snap_masked-scaffold3437-abinit-gene-0.10, maker-scaffold16049-snap-gene-0.11, maker-scaffold2381-augustus-gene-0.36, maker-scaffold667-snap-gene-0.30, augustus_masked-scaffold7926-abinit-gene-0.1, snap_masked-scaffold1039-abinit-gene-2.27, maker-scaffold11598-snap-gene-0.11, augustus_masked-scaffold8436-abinit-gene-0.0, maker-scaffold8404-snap-gene-0.52, maker-scaffold9280-augustus-gene-0.15, maker-scaffold12320-augustus-gene-0.36, maker-scaffold106-snap-gene-1.39, maker-scaffold2540-snap-gene-1.33, maker-scaffold7493-snap-gene-0.12, maker-scaffold442-augustus-gene-3.13, maker-scaffold1802-snap-gene-0.45,
maker-scaffold2533-augustus-gene-1.33, maker-scaffold9832-augustus-gene-0.3, maker-scaffold3400-snap-gene-0.45, maker-scaffold4485-augustus-gene-0.16, snap_masked-scaffold883-abinit-gene-1.23, maker-scaffold7456-snap-gene-0.22, snap_masked-scaffold2411-abinit-gene-0.7, maker-scaffold11-augustus-gene-1.27, snap_masked-scaffold4710-abinit-gene-0.5, maker-scaffold1636-snap-gene-1.48, maker-scaffold2326-augustus-gene-1.47, maker-scaffold10347-snap-gene-1.28, maker-scaffold7017-snap-gene-0.32, maker-scaffold2782-augustus-gene-0.45, maker-scaffold21-augustus-gene-4.42, maker-scaffold3685-augustus-gene-1.43, maker-scaffold3280-augustus-gene-2.23, snap_masked-scaffold754-abinit-gene-1.15, maker-scaffold217-augustus-gene-1.40, maker-scaffold1906-augustus-gene-2.40, maker-scaffold3901-augustus-gene-0.31, maker-scaffold5062-snap-gene-2.57, maker-scaffold51-augustus-gene-2.31, snap_masked-scaffold4749-abinit-gene-0.31, augustus_masked-scaffold3288-abinit-gene-0.11,
maker-scaffold1285-snap-gene-0.34, maker-scaffold1280-augustus-gene-1.32, maker-scaffold3403-snap-gene-0.13, augustus_masked-scaffold5712-abinit-gene-2.9, maker-scaffold1846-augustus-gene-0.45, maker-scaffold7216-augustus-gene-0.33, maker-scaffold3145-snap-gene-0.31, augustus_masked-scaffold3234-abinit-gene-0.11, maker-scaffold2628-snap-gene-2.25, maker-scaffold18310-augustus-gene-0.12, maker-scaffold1662-augustus-gene-0.29, maker-scaffold906-snap-gene-0.53, maker-scaffold13645-augustus-gene-0.3, augustus_masked-scaffold3979-abinit-gene-1.0, maker-scaffold5971-snap-gene-0.21, maker-scaffold8089-snap-gene-0.54, maker-scaffold1597-snap-gene-1.42, maker-scaffold783-snap-gene-2.27, maker-scaffold10617-snap-gene-0.32, maker-scaffold5482-augustus-gene-0.36, maker-scaffold3531-augustus-gene-0.21, maker-scaffold6777-augustus-gene-0.45, maker-scaffold27-augustus-gene-0.26, maker-scaffold5362-snap-gene-0.36, snap_masked-scaffold17827-abinit-gene-0.2,
maker-scaffold118-augustus-gene-2.32, maker-scaffold7388-snap-gene-0.62, maker-scaffold1906-augustus-gene-3.29, augustus_masked-scaffold1261-abinit-gene-1.3, maker-scaffold4056-snap-gene-0.21, snap_masked-scaffold7631-abinit-gene-1.20, augustus_masked-scaffold1336-abinit-gene-1.3, maker-scaffold4874-augustus-gene-0.28, maker-scaffold708-augustus-gene-0.29, maker-scaffold983-augustus-gene-0.39, maker-scaffold5448-snap-gene-0.28, maker-scaffold10186-snap-gene-0.20, maker-scaffold1057-augustus-gene-1.40, maker-scaffold1285-augustus-gene-0.28, maker-scaffold10471-snap-gene-0.30, maker-scaffold1772-snap-gene-1.39, augustus_masked-scaffold3430-abinit-gene-1.6, maker-scaffold2735-augustus-gene-0.26, maker-scaffold1314-augustus-gene-4.45, maker-scaffold21-snap-gene-0.36, maker-scaffold9216-snap-gene-0.28, maker-scaffold2344-augustus-gene-0.20, maker-scaffold5286-augustus-gene-0.48, maker-scaffold1496-augustus-gene-0.14, maker-scaffold7833-augustus-gene-0.26,
maker-scaffold434-augustus-gene-0.30, maker-scaffold1767-augustus-gene-1.31, maker-scaffold2822-snap-gene-0.35, maker-scaffold593-snap-gene-0.25, maker-scaffold627-snap-gene-0.40, augustus_masked-scaffold3685-abinit-gene-2.2, maker-scaffold2916-augustus-gene-0.17, maker-scaffold2825-snap-gene-0.16, maker-scaffold2163-augustus-gene-1.48, maker-scaffold2840-augustus-gene-0.27, snap_masked-scaffold2598-abinit-gene-0.21, maker-scaffold1361-snap-gene-2.28, maker-scaffold2301-snap-gene-2.53, maker-scaffold1946-augustus-gene-1.60, maker-scaffold1869-snap-gene-0.27, maker-scaffold4783-snap-gene-0.12, augustus_masked-scaffold284-abinit-gene-0.6, maker-scaffold4165-snap-gene-1.21, maker-scaffold2418-augustus-gene-1.32, maker-scaffold9948-snap-gene-0.19, maker-scaffold2636-snap-gene-2.48, maker-scaffold2422-snap-gene-2.48, maker-scaffold12572-augustus-gene-0.3, maker-scaffold1587-snap-gene-1.25, maker-scaffold4372-snap-gene-0.23,
maker-scaffold13385-snap-gene-0.14, maker-scaffold2112-augustus-gene-3.26, maker-scaffold404-augustus-gene-2.37, maker-scaffold2746-snap-gene-0.39, maker-scaffold2025-augustus-gene-2.29, maker-scaffold2730-augustus-gene-0.29, maker-scaffold320-snap-gene-0.30, maker-scaffold16929-augustus-gene-0.12, maker-scaffold12593-snap-gene-0.27, maker-scaffold7626-snap-gene-1.26, snap_masked-scaffold10161-abinit-gene-0.26, maker-scaffold591-augustus-gene-1.33, maker-scaffold15752-snap-gene-0.14, maker-scaffold13580-snap-gene-0.3, maker-scaffold6774-augustus-gene-0.30, maker-scaffold1915-snap-gene-1.58, augustus_masked-scaffold8839-abinit-gene-0.5, maker-scaffold1345-augustus-gene-0.44, maker-scaffold4660-augustus-gene-0.18, maker-scaffold1697-snap-gene-1.43, maker-scaffold1636-augustus-gene-2.34, maker-scaffold4945-snap-gene-0.61, snap_masked-scaffold15917-abinit-gene-0.8, maker-scaffold75-augustus-gene-0.27, maker-scaffold2244-snap-gene-1.60,
maker-scaffold5510-snap-gene-0.29, maker-scaffold90-snap-gene-0.56, snap_masked-scaffold21-abinit-gene-0.27, maker-scaffold883-snap-gene-1.47, maker-scaffold9387-snap-gene-0.34, maker-scaffold781-augustus-gene-2.30, maker-scaffold398-augustus-gene-0.29, maker-scaffold1101-augustus-gene-0.26, maker-scaffold4723-augustus-gene-1.36, maker-scaffold3909-snap-gene-0.34, maker-scaffold1629-snap-gene-0.20, maker-scaffold345-snap-gene-0.30, maker-scaffold9135-snap-gene-0.5, maker-scaffold1197-augustus-gene-3.47, augustus_masked-scaffold404-abinit-gene-3.9, maker-scaffold2739-snap-gene-1.31, maker-scaffold404-augustus-gene-1.24, maker-scaffold4696-augustus-gene-1.40, maker-scaffold5634-augustus-gene-1.24, snap_masked-scaffold4026-abinit-gene-1.27, maker-scaffold8478-augustus-gene-0.39, maker-scaffold3047-snap-gene-0.41, snap_masked-scaffold4647-abinit-gene-0.16, maker-scaffold1135-augustus-gene-0.42, snap_masked-scaffold1302-abinit-gene-1.20,
maker-scaffold4595-snap-gene-1.35, maker-scaffold7328-snap-gene-0.22, maker-scaffold1820-augustus-gene-0.38, maker-scaffold432-snap-gene-0.35, maker-scaffold110-snap-gene-1.36, maker-scaffold756-snap-gene-3.49, maker-scaffold1142-augustus-gene-0.32, augustus_masked-scaffold3524-abinit-gene-1.1, maker-scaffold4990-augustus-gene-0.21, maker-scaffold20002-augustus-gene-0.4, maker-scaffold5547-augustus-gene-0.45, maker-scaffold8358-augustus-gene-0.16, maker-scaffold13666-augustus-gene-0.39, maker-scaffold3355-snap-gene-0.26, maker-scaffold6342-snap-gene-0.39, maker-scaffold4685-augustus-gene-0.37, maker-scaffold11356-snap-gene-0.9, maker-scaffold2066-augustus-gene-0.40, snap_masked-scaffold1892-abinit-gene-1.19, snap_masked-scaffold7968-abinit-gene-0.23, maker-scaffold157-snap-gene-1.18, maker-scaffold5133-augustus-gene-0.29, maker-scaffold1795-augustus-gene-2.40, maker-scaffold2714-augustus-gene-0.33, maker-scaffold816-augustus-gene-1.47,
maker-scaffold16012-augustus-gene-0.42, augustus_masked-scaffold2984-abinit-gene-0.4, maker-scaffold3096-snap-gene-0.34, augustus_masked-scaffold806-abinit-gene-1.8, maker-scaffold7842-augustus-gene-2.40, maker-scaffold3210-augustus-gene-1.30, maker-scaffold2074-augustus-gene-2.42, maker-scaffold3715-augustus-gene-0.45, maker-scaffold6219-snap-gene-0.45, maker-scaffold1029-augustus-gene-0.23, maker-scaffold15813-snap-gene-0.20, maker-scaffold8800-augustus-gene-0.41, maker-scaffold346-snap-gene-0.30, snap_masked-scaffold6412-abinit-gene-0.15, maker-scaffold3774-augustus-gene-2.34, maker-scaffold958-augustus-gene-0.36, maker-scaffold4686-augustus-gene-0.26, maker-scaffold5923-snap-gene-0.30, maker-scaffold217-augustus-gene-1.39, maker-scaffold879-snap-gene-0.25, maker-scaffold4224-snap-gene-1.32, maker-scaffold4532-augustus-gene-0.29, maker-scaffold3829-augustus-gene-1.45, maker-scaffold1057-snap-gene-0.20, maker-scaffold4336-snap-gene-0.4,
maker-scaffold364-snap-gene-2.57, maker-scaffold489-snap-gene-1.62, snap_masked-scaffold3334-abinit-gene-2.10, maker-scaffold12589-augustus-gene-0.8, maker-scaffold16157-augustus-gene-0.9, maker-scaffold940-augustus-gene-1.32, maker-scaffold553-augustus-gene-0.20, maker-scaffold553-snap-gene-5.28, maker-scaffold2890-augustus-gene-1.39, snap_masked-scaffold5322-abinit-gene-1.26, maker-scaffold983-augustus-gene-0.34, snap_masked-scaffold2910-abinit-gene-0.18, maker-scaffold762-augustus-gene-2.36, maker-scaffold4973-snap-gene-0.18, maker-scaffold4056-snap-gene-1.43, maker-scaffold6881-snap-gene-0.27, maker-scaffold3179-snap-gene-0.33, maker-scaffold616-snap-gene-2.59, maker-scaffold904-snap-gene-1.47, maker-scaffold1493-augustus-gene-2.37, maker-scaffold7705-augustus-gene-0.24, augustus_masked-C8358917-abinit-gene-0.0, maker-scaffold4071-snap-gene-0.25, maker-scaffold6690-snap-gene-0.19, maker-scaffold159-snap-gene-4.31,
maker-scaffold5205-augustus-gene-0.24, snap_masked-scaffold5339-abinit-gene-0.24, maker-scaffold15743-snap-gene-0.17, maker-scaffold746-snap-gene-0.53, maker-scaffold2640-snap-gene-1.47, maker-scaffold1325-augustus-gene-1.42, maker-scaffold2936-snap-gene-0.31, maker-scaffold3541-augustus-gene-0.42, maker-scaffold434-augustus-gene-1.51, maker-scaffold19358-augustus-gene-0.2, maker-scaffold2910-augustus-gene-2.38, maker-scaffold5202-augustus-gene-0.39, maker-scaffold135-snap-gene-1.46, maker-scaffold2622-snap-gene-0.17, maker-scaffold1007-snap-gene-1.58, maker-scaffold473-snap-gene-2.28, maker-scaffold925-snap-gene-3.36, maker-scaffold2737-snap-gene-0.49, maker-scaffold6641-snap-gene-0.33, maker-scaffold2913-augustus-gene-0.27, maker-scaffold116-augustus-gene-0.37, maker-scaffold19468-snap-gene-0.6, maker-scaffold4924-snap-gene-1.37, maker-scaffold5807-snap-gene-1.20, maker-scaffold3686-snap-gene-0.15,
maker-scaffold2885-augustus-gene-0.20, snap_masked-scaffold17729-abinit-gene-0.9, maker-scaffold1459-augustus-gene-0.41, maker-scaffold127-snap-gene-0.20, maker-scaffold405-augustus-gene-1.20, maker-scaffold589-augustus-gene-0.33, augustus_masked-scaffold315-abinit-gene-0.3, maker-scaffold806-snap-gene-2.34, maker-scaffold2749-snap-gene-0.44, augustus_masked-scaffold33-abinit-gene-0.3, maker-scaffold1669-snap-gene-1.26, maker-scaffold21-augustus-gene-4.46, snap_masked-scaffold231-abinit-gene-0.14, maker-scaffold11477-snap-gene-0.19, maker-scaffold13740-snap-gene-0.18, maker-scaffold1201-augustus-gene-1.27, snap_masked-scaffold3764-abinit-gene-0.21, maker-scaffold2535-snap-gene-0.7, snap_masked-scaffold5445-abinit-gene-0.15, maker-scaffold6162-snap-gene-0.34, maker-scaffold3159-augustus-gene-0.28, maker-scaffold10372-snap-gene-0.23, snap_masked-scaffold1051-abinit-gene-0.29, maker-scaffold4216-augustus-gene-1.37, maker-scaffold1052-snap-gene-1.53,
maker-scaffold1118-snap-gene-1.39, maker-scaffold4472-snap-gene-0.36, maker-scaffold4874-augustus-gene-0.29, augustus_masked-scaffold4857-abinit-gene-0.3, maker-scaffold9786-augustus-gene-0.32, maker-scaffold456-augustus-gene-2.7, augustus_masked-scaffold3116-abinit-gene-1.8, maker-scaffold4933-augustus-gene-0.15, maker-scaffold1290-augustus-gene-1.27, maker-scaffold3179-snap-gene-1.12, maker-scaffold2913-snap-gene-0.33, maker-scaffold2397-augustus-gene-1.30, maker-scaffold155-snap-gene-0.41, maker-scaffold8012-snap-gene-0.36, maker-scaffold5113-augustus-gene-1.13, snap_masked-scaffold5635-abinit-gene-0.25, maker-scaffold1818-snap-gene-1.41, maker-scaffold2387-augustus-gene-0.25, maker-scaffold1137-snap-gene-1.31, maker-scaffold1894-snap-gene-0.43, maker-scaffold3779-augustus-gene-0.16, maker-scaffold10974-augustus-gene-0.26, augustus_masked-scaffold4241-abinit-gene-0.6, maker-scaffold2121-augustus-gene-0.22, maker-scaffold3652-snap-gene-0.43,
maker-scaffold4493-snap-gene-0.43, augustus_masked-scaffold984-abinit-gene-2.1, maker-scaffold4287-augustus-gene-0.7, maker-scaffold547-augustus-gene-1.31, maker-scaffold8012-snap-gene-0.33, augustus_masked-scaffold4156-abinit-gene-0.1, maker-scaffold4918-snap-gene-0.34, maker-scaffold821-augustus-gene-0.34, maker-scaffold241-snap-gene-0.27, maker-scaffold1757-augustus-gene-2.55, maker-scaffold17343-augustus-gene-0.4, maker-scaffold5353-snap-gene-1.29, maker-scaffold1491-augustus-gene-0.31, maker-scaffold2559-augustus-gene-1.34, snap_masked-scaffold172-abinit-gene-0.23, maker-scaffold5534-snap-gene-0.40, maker-scaffold4078-augustus-gene-0.18, maker-scaffold5081-snap-gene-0.49, maker-scaffold3522-snap-gene-2.29, maker-scaffold1930-snap-gene-0.19, maker-scaffold520-snap-gene-2.57, maker-scaffold8444-augustus-gene-0.35, augustus_masked-scaffold10511-abinit-gene-0.0, maker-scaffold1215-augustus-gene-0.41, maker-scaffold1034-augustus-gene-1.25,
maker-scaffold90-augustus-gene-0.45, maker-scaffold6229-augustus-gene-0.47, maker-scaffold2913-augustus-gene-4.34, maker-scaffold1951-augustus-gene-1.24, snap_masked-scaffold2117-abinit-gene-0.15, maker-scaffold990-snap-gene-0.48, maker-scaffold10037-augustus-gene-0.14, snap_masked-scaffold1152-abinit-gene-2.28, maker-scaffold1898-augustus-gene-0.41, maker-scaffold12409-snap-gene-0.25, maker-scaffold935-snap-gene-0.34, maker-scaffold9213-snap-gene-0.27, maker-scaffold7662-augustus-gene-0.41, snap_masked-scaffold174-abinit-gene-0.14, maker-scaffold1658-snap-gene-0.54, maker-scaffold5712-snap-gene-1.38, maker-scaffold1733-snap-gene-0.25, maker-scaffold346-snap-gene-1.47, snap_masked-scaffold1767-abinit-gene-1.18, maker-scaffold5714-augustus-gene-1.27, maker-scaffold146-augustus-gene-0.29, maker-scaffold2443-snap-gene-2.36, maker-scaffold5388-augustus-gene-0.34, maker-scaffold2466-snap-gene-1.44, maker-scaffold7101-augustus-gene-0.5,
maker-scaffold9846-snap-gene-0.29, maker-scaffold1419-snap-gene-0.37, augustus_masked-scaffold14077-abinit-gene-0.1, maker-scaffold8403-augustus-gene-0.29, maker-scaffold6642-augustus-gene-0.31, maker-scaffold1113-augustus-gene-0.23, maker-scaffold1945-augustus-gene-0.33, maker-scaffold4497-augustus-gene-0.10, maker-scaffold13167-snap-gene-0.14, maker-scaffold1523-snap-gene-2.50, maker-scaffold4690-augustus-gene-0.34, maker-scaffold9774-snap-gene-0.21, maker-scaffold1314-snap-gene-3.51, snap_masked-scaffold4874-abinit-gene-0.19, maker-scaffold7395-augustus-gene-0.12, maker-scaffold2923-snap-gene-1.47, maker-scaffold3090-snap-gene-0.32, maker-scaffold3829-snap-gene-0.53, maker-scaffold1697-augustus-gene-2.39, maker-scaffold1235-snap-gene-0.35, maker-scaffold3333-snap-gene-2.23, maker-scaffold6042-augustus-gene-0.31, augustus_masked-scaffold1658-abinit-gene-0.13, maker-scaffold9896-augustus-gene-1.40, maker-scaffold2599-snap-gene-0.18,
maker-scaffold5694-snap-gene-0.14, maker-scaffold1300-snap-gene-1.59, maker-scaffold9872-snap-gene-0.36, maker-scaffold4340-augustus-gene-0.19, snap_masked-scaffold1467-abinit-gene-0.14, snap_masked-scaffold10706-abinit-gene-0.13, maker-scaffold3312-snap-gene-0.37, maker-scaffold6476-snap-gene-0.38, maker-scaffold931-augustus-gene-0.27, snap_masked-scaffold1341-abinit-gene-0.21, maker-scaffold5856-augustus-gene-0.45, maker-scaffold5795-augustus-gene-0.39, augustus_masked-scaffold3763-abinit-gene-0.3, maker-scaffold2046-snap-gene-0.40, maker-scaffold18752-augustus-gene-0.11, maker-scaffold2975-snap-gene-1.39, augustus_masked-scaffold4278-abinit-gene-0.1, maker-scaffold3107-augustus-gene-0.28, maker-scaffold3973-augustus-gene-0.35, maker-scaffold3595-snap-gene-0.33, maker-scaffold5830-snap-gene-0.32, maker-scaffold6270-augustus-gene-0.26, snap_masked-scaffold1027-abinit-gene-1.15, maker-scaffold3467-augustus-gene-0.22, maker-scaffold1476-augustus-gene-0.38,
maker-scaffold7398-snap-gene-0.39, maker-scaffold3446-augustus-gene-0.30, maker-scaffold6313-snap-gene-0.34, maker-scaffold6492-snap-gene-0.59, snap_masked-scaffold3496-abinit-gene-0.14, maker-scaffold738-augustus-gene-0.32, maker-scaffold2777-snap-gene-1.51, maker-scaffold2019-augustus-gene-0.33, maker-scaffold906-snap-gene-0.54, maker-scaffold6042-snap-gene-1.57, maker-scaffold5995-augustus-gene-0.29, maker-scaffold5675-augustus-gene-0.27, maker-scaffold6412-snap-gene-0.25, snap_masked-scaffold1937-abinit-gene-0.16, snap_masked-scaffold525-abinit-gene-3.27, maker-scaffold3870-augustus-gene-0.13, maker-scaffold8250-snap-gene-0.19, maker-scaffold7182-snap-gene-0.15, maker-scaffold5799-snap-gene-0.30, maker-scaffold8380-augustus-gene-0.19, maker-scaffold7034-snap-gene-1.40, augustus_masked-scaffold5252-abinit-gene-1.9, maker-scaffold2788-snap-gene-0.47, maker-scaffold7931-augustus-gene-1.30, maker-scaffold1669-snap-gene-1.25,
maker-scaffold1116-augustus-gene-0.41, maker-scaffold6073-augustus-gene-0.4, augustus_masked-scaffold2067-abinit-gene-1.7, maker-scaffold1283-augustus-gene-0.26, maker-scaffold131-snap-gene-0.30, maker-scaffold904-augustus-gene-0.33, maker-scaffold526-snap-gene-2.30, maker-scaffold604-augustus-gene-1.31, maker-scaffold2717-augustus-gene-1.22, augustus_masked-scaffold5043-abinit-gene-0.4, maker-scaffold645-augustus-gene-0.31, maker-scaffold7842-augustus-gene-2.39, maker-scaffold7415-snap-gene-0.28, maker-scaffold2900-snap-gene-0.43, maker-scaffold1889-snap-gene-1.28, maker-scaffold1687-augustus-gene-1.18, maker-scaffold1118-snap-gene-0.47, maker-scaffold4696-snap-gene-2.39, maker-scaffold3141-augustus-gene-0.26, maker-scaffold17393-snap-gene-0.6, snap_masked-scaffold3007-abinit-gene-1.24, snap_masked-scaffold1540-abinit-gene-0.10, maker-scaffold11114-augustus-gene-0.42, maker-scaffold13088-snap-gene-0.20, maker-scaffold1508-augustus-gene-0.26
